Organism: Berryella wangjianweii. Proteins placed by automatic annotation (unreviewed entries).

Sub-pathway: ppGpp from GTP
Step 1 of 2: GTP diphosphokinase (EC 2.7.6.5). Genes: HLV38_03720 (A0A6M8J5V9)
  GTP + ATP = guanosine 3'-diphosphate 5'-triphosphate + AMP [RHEA:22088]

Pathway: ppGpp biosynthesis (purine metabolism) in Berryella wangjianweii.
